Pathway: Riboflavin metabolism - Saxibacter everestensis
KEGG pathway sevr00740
Organism: Saxibacter everestensis (Prokaryotes > Bacteria > Actinomycetota > Saxibacter)
The steps and any description are KEGG's general ones. This genome's genes are matched to them by orthology.
Class: Metabolism > Metabolism of cofactors and vitamins

Riboflavin biosynthesis, plants and bacteria, GTP => riboflavin/FMN/FAD (module M00125, partly present):
1. GTP => 2,5-Diamino-6-(5-phospho-D-ribosylamino)pyrimidin-4(3H)-one. GTP + 4 H2O <=> Formate + 2,5-Diamino-6-(5-phospho-D-ribosylamino)pyrimidin-4(3H)-one + 2 Orthophosphate (R00425, EC 3.5.4.25). Catalysed by 3,4-dihydroxy 2-butanone 4-phosphate synthase / GTP cyclohydrolase II: ribB (LWF01_06635).
2. 2,5-Diamino-6-(5-phospho-D-ribosylamino)pyrimidin-4(3H)-one => 5-Amino-6-(5'-phosphoribosylamino)uracil. 2,5-Diamino-6-(5-phospho-D-ribosylamino)pyrimidin-4(3H)-one + H2O <=> 5-Amino-6-(5'-phosphoribosylamino)uracil + Ammonia (R03459, EC 3.5.4.26). Catalysed by diaminohydroxyphosphoribosylaminopyrimidine deaminase / 5-amino-6-(5-phosphoribosylamino)uracil reductase: ribD (LWF01_06645).
3. 5-Amino-6-(5'-phosphoribosylamino)uracil => 5-Amino-6-(5'-phospho-D-ribitylamino)uracil. 5-Amino-6-(5'-phospho-D-ribitylamino)uracil + NADP+ <=> 5-Amino-6-(5'-phosphoribosylamino)uracil + NADPH + H+ (R03458, EC 1.1.1.193). Catalysed by diaminohydroxyphosphoribosylaminopyrimidine deaminase / 5-amino-6-(5-phosphoribosylamino)uracil reductase: ribD.
4. 5-Amino-6-(5'-phospho-D-ribitylamino)uracil => 5-Amino-6-(1-D-ribitylamino)uracil. Reaction R07280. No gene is listed for this step.
5. New starting compound: D-Ribulose 5-phosphate => L-3,4-Dihydroxybutan-2-one 4-phosphate. D-Ribulose 5-phosphate <=> L-3,4-Dihydroxybutan-2-one 4-phosphate + Formate (R07281, EC 4.1.99.12). Catalysed by 3,4-dihydroxy 2-butanone 4-phosphate synthase / GTP cyclohydrolase II: ribB.
6. 5-Amino-6-(1-D-ribitylamino)uracil + L-3,4-Dihydroxybutan-2-one 4-phosphate => 6,7-Dimethyl-8-(D-ribityl)lumazine. 5-Amino-6-(1-D-ribitylamino)uracil + L-3,4-Dihydroxybutan-2-one 4-phosphate <=> 6,7-Dimethyl-8-(D-ribityl)lumazine + 2 H2O + Orthophosphate (R04457, EC 2.5.1.78). Catalysed by 6,7-dimethyl-8-ribityllumazine synthase: ribH (LWF01_06630).
7. 6,7-Dimethyl-8-(D-ribityl)lumazine => Riboflavin. 2 6,7-Dimethyl-8-(D-ribityl)lumazine <=> Riboflavin + 5-Amino-6-(1-D-ribitylamino)uracil (R00066, EC 2.5.1.9). Catalysed by riboflavin synthase: LWF01_06640.
8. Riboflavin => FMN. ATP + Riboflavin <=> ADP + FMN (R00549, EC 2.7.1.26). Catalysed by riboflavin kinase: LWF01_05675; riboflavin kinase / FMN adenylyltransferase: LWF01_04900.
9. FMN => FAD. ATP + FMN <=> Diphosphate + FAD (R00161, EC 2.7.7.2). Catalysed by riboflavin kinase / FMN adenylyltransferase: LWF01_04900.

Further reactions:
* Dimethylallyl phosphate + Reduced FMN => Prenylated FMNH2. Dimethylallyl phosphate + Reduced FMN <=> Prenylated FMNH2 + Orthophosphate (R11225, EC 2.5.1.129). Catalysed by flavin prenyltransferase: LWF01_15080.
* FMN => Reduced FMN. Reduced FMN + NADP+ <=> FMN + NADPH + H+ (R05706, EC 1.5.1.38). Catalysed by FMN reductase: LWF01_18810.
